Sp_211390_waxk targets
Spinacia oleracea, PlantRegMap

Method: promoter scan with the factor's binding motif, no further support

Genes with the motif in their promoter (385):
Sp_000890_fppr, Sp_001841z69, Sp_002630_fnqz, Sp_003640_fhsx, Sp_003720_make, Sp_004110_xcrg, Sp_004251z135, Sp_005200_uauk, Sp_006761z417, Sp_009561z506, Sp_009860_gype, Sp_010310_pcmj, Sp_010820_xrjr, Sp_011190_sxww, Sp_013091z635, Sp_013101z641, Sp_013111z643, Sp_013370_woho, Sp_013450_tadx, Sp_013610_mgid, Sp_013640_doqo, Sp_013650_wmzs, Sp_013820_ikzh, Sp_014070_iwkj, Sp_014640_yxce,
Sp_015040_ahyf, Sp_015100_zsgn, Sp_016120_unxh, Sp_018021z783, Sp_018070_qpfm, Sp_018330_fooj, Sp_020480_tdpk, Sp_022330_mnop, Sp_024741z966, Sp_025781z994, Sp_028080_hieu, Sp_028371z1066, Sp_030551z1130, Sp_031050_osoq, Sp_031400_cdyg, Sp_032190_hyih, Sp_033180_hkdm, Sp_033980_foju, Sp_034161z1274, Sp_034161z1275, Sp_034161z1329, Sp_034240_uaii, Sp_034420_zcsx, Sp_034610_qruk, Sp_034770_haes,
Sp_036521z1412, Sp_038380_qgwf, Sp_043430_pquk, Sp_043440_qkha, Sp_043460_ship, Sp_043681z1660, Sp_043731z1665, Sp_044891z1685, Sp_046110_ufye, Sp_046391z1727, Sp_049490_ncdr, Sp_050460_qzcj, Sp_051140_mozf, Sp_053001z1917, Sp_053060_crdw, Sp_053480_mhqw, Sp_054660_fxnt, Sp_056851z2052, Sp_056851z2053, Sp_058010_dwch, Sp_058380_crmh, Sp_059110_nrow, Sp_059440_jkwa, Sp_059451z2136, Sp_060070_kjnj,
Sp_061300_gxww, Sp_061710_yxze, Sp_062050_uoyx, Sp_063891z2258, Sp_064010_rigw, Sp_064241z2280, Sp_066251z2338, Sp_068231z2386, Sp_068460_dnzi, Sp_069720_rxjt, Sp_070630_zjno, Sp_070641z2459, Sp_070770_cyqi, Sp_071600_ifwj, Sp_072180_fcen, Sp_072220_mxhs, Sp_072851z2548, Sp_073310_akho, Sp_073720_zoow, Sp_074170_gezz, Sp_074500_uxss, Sp_076870_ttmy, Sp_077480_zawu, Sp_078811z2733, Sp_079260_kmfz,
Sp_079361z2754, Sp_079400_kktc, Sp_081030_azhk, Sp_081101z2834, Sp_081210_rnzd, Sp_081450_kgnx, Sp_081640_iduk, Sp_081880_ocpx, Sp_082691z2912, Sp_083600_yszm, Sp_084900_zizu, Sp_085150_odao, Sp_087011z3087, Sp_090960_gecp, Sp_092040_iytc, Sp_092050_yuwu, Sp_092191z3260, Sp_092390_kekm, Sp_093191z3329, Sp_093291z3334, Sp_094140_ykyj, Sp_094931z3390, Sp_095200_hage, Sp_096041z3435, Sp_096091z3438,
Sp_096710_mtch, Sp_097031z3487, Sp_097600_erjc, Sp_098681z3560, Sp_098770_mxac, Sp_099411z3588, Sp_100840_hcdr, Sp_101200_xoot, Sp_101320_auij, Sp_102470_xrac, Sp_102480_rmsm, Sp_104311z3784, Sp_105610_xzmr, Sp_105751z3830, Sp_106030_mkqp, Sp_106880_ayut, Sp_107430_uszh, Sp_107650_dtsj, Sp_108181z4006, Sp_108320_caqz, Sp_108580_oasi, Sp_108960_mraz, Sp_109251z4055, Sp_109840_wtzj, Sp_110481z4120,
Sp_110970_xgdu, Sp_111021z4152, Sp_111400_dxdd, Sp_112211z4235, Sp_112571z4255, Sp_112810_ngdr, Sp_113120_nzaw, Sp_113470_raee, Sp_114540_rqpa, Sp_117130_kpww, Sp_118200_poec, Sp_119150_ueiq, Sp_119180_scan, Sp_119650_exzu, Sp_119660_okwf, Sp_119801z4563, Sp_120330_pqur, Sp_121270_okmi, Sp_121870_hdrw, Sp_122311z4643, Sp_122941z4673, Sp_123520_tyra, Sp_124291z4705, Sp_124370_jzwf, Sp_124521z4716,
Sp_124531z4718, Sp_124870_psse, Sp_124970_mojf, Sp_127120_exuf, Sp_127840_zzfs, Sp_128300_onxz, Sp_128311z4876, Sp_128561z4887, Sp_129790_sdim, Sp_129970_tnft, Sp_130450_ryod, Sp_130790_zoeu, Sp_131231z5000, Sp_131810_zpsx, Sp_133880_nmnw, Sp_133981z5117, Sp_134390_ocsr, Sp_134631z5140, Sp_134660_zqfg, Sp_135340_xigx, Sp_135760_zuff, Sp_136130_uewa, Sp_136150_sgqj, Sp_136490_axur, Sp_137890_sfku,
Sp_139861z5357, Sp_140271z5390, Sp_140940_yjko, Sp_141540_ypaz, Sp_142690_ttrh, Sp_144220_xoki, Sp_144330_pdzi, Sp_145360_mtng, Sp_145830_recq, Sp_146900_ughz, Sp_148411z5805, Sp_148521z5819, Sp_148720_onjm, Sp_148770_wsye, Sp_149110_oyqt, Sp_149120_xizk, Sp_149320_znor, Sp_149620_zehc, Sp_149701z5884, Sp_150410_fkag, Sp_150820_gjtj, Sp_151221z5945, Sp_151280_edck, Sp_151300_ckoz, Sp_152480_imzf,
Sp_152671z6022, Sp_152870_dgxh, Sp_153031z6045, Sp_153130_ofuz, Sp_153690_pkez, Sp_153840_twpf, Sp_154260_edfk, Sp_154530_xzdn, Sp_154841z6134, Sp_155420_axyi, Sp_155750_sxai, Sp_155810_mczy, Sp_157341z6345, Sp_158180_scxk, Sp_158310_zffm, Sp_158811z6489, Sp_159641z6551, Sp_160241z6591, Sp_160270_xkmw, Sp_161601z6658, Sp_161751z6670, Sp_163530_soak, Sp_163680_hgmo, Sp_164020_cmpp, Sp_164201z6854,
Sp_164291z6915, Sp_164291z6935, Sp_164301z6942, Sp_164720_xhqk, Sp_164781z6994, Sp_167340_tqpz, Sp_167660_afsd, Sp_169120_oupg, Sp_169540_akgo, Sp_169661z7440, Sp_171231z7519, Sp_171550_puwo, Sp_171801z7670, Sp_172620_wpot, Sp_172671z7731, Sp_172811z7737, Sp_173900_ewdp, Sp_175731z7971, Sp_175901z7979, Sp_176340_yxwm, Sp_176840_wfhq, Sp_177080_kpni, Sp_177640_qihr, Sp_178420_dqxt, Sp_179000_umcq,
Sp_179010_tzkr, Sp_179200_ntif, Sp_179411z8204, Sp_180321z8314, Sp_181470_znpt, Sp_181560_xpxz, Sp_181981z8487, Sp_182081z8498, Sp_182081z8499, Sp_182510_jpay, Sp_182751z8544, Sp_183430_juzh, Sp_184011z8800, Sp_184011z8801, Sp_184141z8885, Sp_184361z8907, Sp_184540_kwch, Sp_185670_tktj, Sp_185790_coeh, Sp_185851z9003, Sp_186261z9028, Sp_186701z9085, Sp_187630_mcki, Sp_187951z9211, Sp_189220_sffx,
Sp_189500_shtm, Sp_189731z9482, Sp_189731z9483, Sp_190341z9585, Sp_191021z9698, Sp_191430_xwks, Sp_192090_jadt, Sp_192381z9796, Sp_192441z9808, Sp_194530_ajgw, Sp_194690_zagw, Sp_195631z10237, Sp_195761z10302, Sp_196410_gjuc, Sp_196580_uixa, Sp_197100_fnhx, Sp_197170_jfhe, Sp_197180_zzst, Sp_198310_secr, Sp_198870_rdmx, Sp_199581z10828, Sp_199601z10921, Sp_201140_jppd, Sp_201660_nswe, Sp_201990_hadu,
Sp_202020_kqsm, Sp_202921z11303, Sp_202921z11378, Sp_202921z11388, Sp_202931z11462, Sp_202931z11476, Sp_203111z11513, Sp_203850_kcxa, Sp_204660_sazj, Sp_205141z11894, Sp_205141z11895, Sp_205170_eodn, Sp_205400_dtgk, Sp_205911z11985, Sp_206241z12024, Sp_206260_iixc, Sp_206421z12064, Sp_206711z12088, Sp_207821z12285, Sp_207821z12286, Sp_208001z12491, Sp_208071z12866, Sp_208121z12915, Sp_208161z12980, Sp_208231z13423,
Sp_208231z13424, Sp_208341z13717, Sp_208381z13790, Sp_208571z14345, Sp_208571z14357, Sp_208571z14404, Sp_208611z14620, Sp_208691z14721, Sp_208691z14730, Sp_208781z14922, Sp_208781z14994, Sp_208821z15244, Sp_208840_zane, Sp_208871z15336, Sp_208881z15344, Sp_208951z15474, Sp_209091z15737, Sp_209091z15738, Sp_209380_zysm, Sp_209481z16258, Sp_209831z16617, Sp_209921z16673, Sp_210271z16902, Sp_210281z16907, Sp_211450_wnzc,
Sp_211640_xnoi, Sp_212060_wajn, Sp_212311z17918, Sp_212331z17930, Sp_212361z17939, Sp_213160_mrqk, Sp_213991z18246, Sp_215880_qiew, Sp_216260_pttz, Sp_216990_eqpi
